Organism: Streptomyces kasugaensis. Proteins placed by automatic annotation (unreviewed entries).

Member: thymidylate synthase (FAD) (EC 2.1.1.148). Genes: thyX (EYS09_03660, A0A4Q9I025)
  dUMP + (6R)-5,10-methylene-5,6,7,8-tetrahydrofolate + NADPH + H(+) = dTMP + (6S)-5,6,7,8-tetrahydrofolate + NADP(+) [RHEA:29043]

Pathway: dTTP biosynthesis (pyrimidine metabolism) in Streptomyces kasugaensis.
